EMBL GEMs Actinomadura rubrobrunea NBRC 15275: Sulfur metabolism
Organism: Actinomadura rubrobrunea NBRC 15275
7 reactions and 4 genes.
The model file names no subsystems; reactions are grouped by the subsystem or pathway that their identifiers have in BiGG, VMH, KEGG or MetaCyc, so a group may be only a fragment of its pathway.

- Reduced FMN + O2 + Taurine → Aminoacetaldehyde + FMN + H+ + H2O + Sulfite in the cytosol. FMNH2 dependent monooxygenase, encoded by WP_067915633.1.
- Aminoacetaldehyde + H2O + NAD+ → Glycine + 2 H+ + NADH in the cytosol. Aminoacetaldehyde oxidation, encoded by WP_067908778.1.
- 8 H+ + Sulfite + 3 Ferredoxin (reduced form 4:2) → 3 H2O + Hydrogen sulfide + 3 Ferredoxin (oxidized form 4:2) in the cytosol. Sulfite reductase (ferredoxin dependent), no gene assigned.
- 2 Reduced glutathione + Thiosulfate ⇌ Oxidized glutathione + Hydrogen sulfide + Sulfite in the cytosol. Thiosulfate Reductase (EC 2.8.1.3), no gene assigned.
- H2O + Bimane conjugated mycothiol (mtb) → 1D-myo-inositol 2-deoxy-D-glucopyranoside + Acetyl-cystine-bimane in the cytosol. MSHAMID, encoded by WP_067917465.1.
- Acetyl-CoA + Cys-1D-myo-inositol 2-deoxy-D-glucopyranoside → CoA + Mycothiol (reduced) in the cytosol. Mycothiol synthase, encoded by WP_067906883.1.
- 3 H2O + 3 NADP+ + Methanethiol ⇌ 4 H+ + Methanesulfonate + 3 NADPH in the cytosol. Metanesulfonate reductase  NADPH2 (EC 1.8.2.2), no gene assigned.